# Valine, leucine and isoleucine biosynthesis - Euzebyella marina
KEGG pathway emar00290
Organism: Euzebyella marina (Prokaryotes > Bacteria > Bacteroidota > Euzebyella)
The steps and any description are KEGG's general ones. This genome's genes are matched to them by orthology.
Class: Metabolism > Amino acid metabolism

Valine/isoleucine biosynthesis, pyruvate => valine / 2-oxobutanoate => isoleucine (module M00019, complete in this genome)
Step 1: Pyruvate => (S)-2-Acetolactate. (S)-2-Acetolactate + CO2 <=> 2 Pyruvate (R00226, EC 2.2.1.6). Catalysed by acetolactate synthase I/II/III large subunit: ilvB (D1013_12835); acetolactate synthase I/III small subunit: ilvN (D1013_12820).
Step 2: (S)-2-Acetolactate <=> 3-Hydroxy-3-methyl-2-oxobutanoic acid (R05071, EC 1.1.1.86). Catalysed by ketol-acid reductoisomerase: D1013_12815.
Step 3: 3-Hydroxy-3-methyl-2-oxobutanoic acid <=> (R)-2,3-Dihydroxy-3-methylbutanoate. (R)-2,3-Dihydroxy-3-methylbutanoate + NADP+ <=> 3-Hydroxy-3-methyl-2-oxobutanoic acid + NADPH + H+ (R04440, EC 1.1.1.86). Catalysed by ketol-acid reductoisomerase: D1013_12815.
- Alternative to steps 2-3: (S)-2-Acetolactate => (R)-2,3-Dihydroxy-3-methylbutanoate. (R)-2,3-Dihydroxy-3-methylbutanoate + NADP+ <=> (S)-2-Acetolactate + NADPH + H+ (R04439, EC 1.1.1.86). Catalysed by ketol-acid reductoisomerase: D1013_12815.
Step 4: (R)-2,3-Dihydroxy-3-methylbutanoate => 3-Methyl-2-oxobutanoic acid. (R)-2,3-Dihydroxy-3-methylbutanoate <=> 3-Methyl-2-oxobutanoic acid + H2O (R04441, EC 4.2.1.9). Catalysed by dihydroxy-acid dehydratase: ilvD (D1013_12840).
Step 5: 3-Methyl-2-oxobutanoic acid => L-Valine. L-Valine + 2-Oxoglutarate <=> 3-Methyl-2-oxobutanoic acid + L-Glutamate (R01214, EC 2.6.1.42). Catalysed by branched-chain amino acid aminotransferase: D1013_13635, D1013_16070.
Step 6: New starting compound: 2-Oxobutanoate => (S)-2-Aceto-2-hydroxybutanoate. Pyruvate + 2-Oxobutanoate <=> (S)-2-Aceto-2-hydroxybutanoate + CO2 (R08648, EC 2.2.1.6). Catalysed by acetolactate synthase I/II/III large subunit: ilvB; acetolactate synthase I/III small subunit: ilvN.
Step 7: (S)-2-Aceto-2-hydroxybutanoate <=> (R)-3-Hydroxy-3-methyl-2-oxopentanoate (R05069, EC 1.1.1.86). Catalysed by ketol-acid reductoisomerase: D1013_12815.
Step 8: (R)-3-Hydroxy-3-methyl-2-oxopentanoate <=> (R)-2,3-Dihydroxy-3-methylpentanoate. (R)-2,3-Dihydroxy-3-methylpentanoate + NADP+ <=> (R)-3-Hydroxy-3-methyl-2-oxopentanoate + NADPH + H+ (R05068, EC 1.1.1.86). Catalysed by ketol-acid reductoisomerase: D1013_12815.
Step 9: (R)-2,3-Dihydroxy-3-methylpentanoate => (S)-3-Methyl-2-oxopentanoic acid. (R)-2,3-Dihydroxy-3-methylpentanoate <=> (S)-3-Methyl-2-oxopentanoic acid + H2O (R05070, EC 4.2.1.9). Catalysed by dihydroxy-acid dehydratase: ilvD.
Step 10: (S)-3-Methyl-2-oxopentanoic acid => L-Isoleucine. L-Isoleucine + 2-Oxoglutarate <=> (S)-3-Methyl-2-oxopentanoic acid + L-Glutamate (R02199, EC 2.6.1.42). Catalysed by branched-chain amino acid aminotransferase: D1013_13635, D1013_16070.

Isoleucine biosynthesis, pyruvate => 2-oxobutanoate (module M00535, complete in this genome)
Step 1: Pyruvate => (R)-2-Methylmalate. Acetyl-CoA + Pyruvate + H2O <=> (R)-2-Methylmalate + CoA (R07399, EC 2.3.3.21). Catalysed by (R)-citramalate synthase: D1013_12780.
Step 2: (R)-2-Methylmalate => 2-Methylmaleate. (R)-2-Methylmalate <=> 2-Methylmaleate + H2O (R03896, EC 4.2.1.35). Catalysed by 3-isopropylmalate/(R)-2-methylmalate dehydratase large subunit: leuC (D1013_12770); 3-isopropylmalate/(R)-2-methylmalate dehydratase small subunit: leuD (D1013_12775).
Step 3: 2-Methylmaleate => D-erythro-3-Methylmalate. 2-Methylmaleate + H2O <=> D-erythro-3-Methylmalate (R03898, EC 4.2.1.35). Catalysed by 3-isopropylmalate/(R)-2-methylmalate dehydratase large subunit: leuC; 3-isopropylmalate/(R)-2-methylmalate dehydratase small subunit: leuD.
Step 4: D-erythro-3-Methylmalate => 2-Oxobutanoate. 2-Oxobutanoate + CO2 + NADH + H+ <=> D-erythro-3-Methylmalate + NAD+ (R00994, EC 1.1.1.85). Catalysed by 3-isopropylmalate dehydrogenase: leuB (D1013_12785), leuB (D1013_11330).

Leucine biosynthesis, 2-oxoisovalerate => 2-oxoisocaproate (module M00432, complete in this genome)
Step 1: 3-Methyl-2-oxobutanoic acid + Acetyl-CoA => alpha-Isopropylmalate. alpha-Isopropylmalate + CoA <=> Acetyl-CoA + 3-Methyl-2-oxobutanoic acid + H2O (R01213, EC 2.3.3.13). Catalysed by 2-isopropylmalate synthase: D1013_11335.
Step 2: alpha-Isopropylmalate <=> (2R,3S)-3-Isopropylmalate. alpha-Isopropylmalate <=> 2-Isopropylmaleate + H2O (R03968, EC 4.2.1.33). Catalysed by 3-isopropylmalate/(R)-2-methylmalate dehydratase large subunit: leuC; 3-isopropylmalate/(R)-2-methylmalate dehydratase small subunit: leuD. Then: (2R,3S)-3-Isopropylmalate <=> 2-Isopropylmaleate + H2O (R04001, EC 4.2.1.33). Catalysed by 3-isopropylmalate/(R)-2-methylmalate dehydratase large subunit: leuC; 3-isopropylmalate/(R)-2-methylmalate dehydratase small subunit: leuD.
Step 3: (2R,3S)-3-Isopropylmalate => 4-Methyl-2-oxopentanoate. (2R,3S)-3-Isopropylmalate + NAD+ <=> (2S)-2-Isopropyl-3-oxosuccinate + NADH + H+ (R04426, EC 1.1.1.85). Catalysed by 3-isopropylmalate dehydrogenase: leuB. Then: 4-Methyl-2-oxopentanoate + CO2 <=> (2S)-2-Isopropyl-3-oxosuccinate (R01652). Non-enzymatic.

Further reactions
- L-Threonine => 2-Oxobutanoate. L-Threonine <=> 2-Oxobutanoate + Ammonia (R00996, EC 4.3.1.19). Catalysed by threonine dehydratase: D1013_12810.
- L-Leucine <=> 4-Methyl-2-oxopentanoate. L-Leucine + 2-Oxoglutarate <=> 4-Methyl-2-oxopentanoate + L-Glutamate (R01090, EC 2.6.1.42). Catalysed by branched-chain amino acid aminotransferase: D1013_13635, D1013_16070.

Modules complete in this genome
- Valine/isoleucine biosynthesis, pyruvate => valine / 2-oxobutanoate => isoleucine (M00019)
- Isoleucine biosynthesis, pyruvate => 2-oxobutanoate (M00535)
- Isoleucine biosynthesis, threonine => 2-oxobutanoate => isoleucine (M00570)
- Leucine biosynthesis, 2-oxoisovalerate => 2-oxoisocaproate (M00432)
